A KEGG organism pathway
Organism: Bacillus methanolicus (Prokaryotes > Bacteria > Bacilli > Bacillus)
The steps and any description are KEGG's general ones. This genome's genes are matched to them by orthology.

Reaction sequence 1:
Step 1: L-Aspartate => 4-Phospho-L-aspartate. ATP + L-Aspartate <=> ADP + 4-Phospho-L-aspartate (R00480, EC 2.7.2.4). Catalysed by aspartate kinase: yclM (BMMGA3_08860), dapG (BMMGA3_06390), lysC (BMMGA3_12845).
Step 2: 4-Phospho-L-aspartate => L-Aspartate 4-semialdehyde. L-Aspartate 4-semialdehyde + Orthophosphate + NADP+ <=> 4-Phospho-L-aspartate + NADPH + H+ (R02291, EC 1.2.1.11). Catalysed by aspartate-semialdehyde dehydrogenase: asd (BMMGA3_06385).
Step 3: L-Aspartate 4-semialdehyde <=> L-Homoserine. L-Homoserine + NAD+ <=> L-Aspartate 4-semialdehyde + NADH + H+ (R01773, EC 1.1.1.3). Catalysed by homoserine dehydrogenase: hom1 (BMMGA3_14225), BMMGA3_03055. Alternatively: L-Homoserine + NADP+ <=> L-Aspartate 4-semialdehyde + NADPH + H+ (R01775, EC 1.1.1.3). Catalysed by homoserine dehydrogenase: hom1, BMMGA3_03055.
Step 4: L-Homoserine => O-Phospho-L-homoserine. ATP + L-Homoserine <=> ADP + O-Phospho-L-homoserine (R01771, EC 2.7.1.39). Catalysed by homoserine kinase: thrB (BMMGA3_14215).
Step 5: O-Phospho-L-homoserine => L-Threonine. O-Phospho-L-homoserine + H2O <=> L-Threonine + Orthophosphate (R01466, EC 4.2.3.1). Catalysed by threonine synthase: thrC (BMMGA3_14220).

Reaction sequence 2:
Step 1: Glycine + Lipoylprotein <=> [Protein]-S8-aminomethyldihydrolipoyllysine + CO2 (R03425, EC 1.4.4.2). Catalysed by glycine cleavage system P protein (glycine dehydrogenase) subunit 1: gcvPA (BMMGA3_11550); glycine cleavage system P protein (glycine dehydrogenase) subunit 2: gcvPB (BMMGA3_11545).
Step 2: [Protein]-S8-aminomethyldihydrolipoyllysine + Tetrahydrofolate <=> Dihydrolipoylprotein + 5,10-Methylenetetrahydrofolate + Ammonia (R04125, EC 2.1.2.10). Catalysed by glycine cleavage system T protein (aminomethyltransferase): gcvT (BMMGA3_11555).
Step 3: Dihydrolipoylprotein => Lipoylprotein. Dihydrolipoylprotein + NAD+ <=> Lipoylprotein + NADH + H+ (R03815, EC 1.8.1.4). Catalysed by dihydrolipoyl dehydrogenase: pdhD (BMMGA3_05310), bfmBC (BMMGA3_11330).
Step 4: From the substrate of step 2: Glycine + Tetrahydrofolate => Ammonia + 5,10-Methylenetetrahydrofolate. Glycine + Tetrahydrofolate + NAD+ <=> 5,10-Methylenetetrahydrofolate + Ammonia + CO2 + NADH + H+ (R01221, EC 1.4.1.27). Catalysed by glycine cleavage system P protein (glycine dehydrogenase) subunit 1: gcvPA; glycine cleavage system P protein (glycine dehydrogenase) subunit 2: gcvPB; dihydrolipoyl dehydrogenase: pdhD, bfmBC; glycine cleavage system T protein (aminomethyltransferase): gcvT; glycine cleavage system H protein: gcvH (BMMGA3_14395).

Reaction sequence 3 (genes listed for only part of it):
Step 1: 3-Phospho-D-glycerate <=> 3-Phosphonooxypyruvate. 3-Phospho-D-glycerate + NAD+ <=> 3-Phosphonooxypyruvate + NADH + H+ (R01513, EC 1.1.1.95). Catalysed by D-3-phosphoglycerate dehydrogenase / 2-oxoglutarate reductase: serA (BMMGA3_10945).
Step 2: 3-Phosphonooxypyruvate <=> O-Phospho-L-serine. O-Phospho-L-serine + 2-Oxoglutarate <=> 3-Phosphonooxypyruvate + L-Glutamate (R04173, EC 2.6.1.52). Catalysed by phosphoserine aminotransferase: serC (BMMGA3_04075).
Step 3: O-Phospho-L-serine => L-Serine. Reaction R00582. No gene is listed for this step.

Further reactions:
Glycine <=> L-Serine. 5,10-Methylenetetrahydrofolate + Glycine + H2O <=> Tetrahydrofolate + L-Serine (R00945, EC 2.1.2.1). Catalysed by glycine hydroxymethyltransferase: glyA (BMMGA3_16040).
L-Serine => Pyruvate. L-Serine <=> Pyruvate + Ammonia (R00220, EC 4.3.1.17, 4.3.1.19). Catalysed by L-serine dehydratase: sdaAB (BMMGA3_05935), sdaAA (BMMGA3_05940); threonine dehydratase: ilvA (BMMGA3_10230).
L-Cystathionine <=> L-Cysteine. L-Cystathionine + H2O <=> L-Cysteine + Ammonia + 2-Oxobutanoate (R01001, EC 4.4.1.1). Catalysed by cystathionine gamma-lyase: mdeA1 (BMMGA3_02500); cystathionine gamma-lyase / homocysteine desulfhydrase: mccB (BMMGA3_12170).
Glycine <=> L-2-Amino-3-oxobutanoic acid. Acetyl-CoA + Glycine <=> CoA + L-2-Amino-3-oxobutanoic acid (R00371, EC 2.3.1.29). Catalysed by glycine C-acetyltransferase: BMMGA3_07150.
L-Threonine => 2-Oxobutanoate. L-Threonine <=> 2-Oxobutanoate + Ammonia (R00996, EC 4.3.1.19). Catalysed by threonine dehydratase: ilvA.
L-Serine => Phosphatidylserine. CDP-diacylglycerol + L-Serine <=> CMP + Phosphatidylserine (R01800, EC 2.7.8.8). Catalysed by CDP-diacylglycerol---serine O-phosphatidyltransferase: BMMGA3_12155.
L-Serine => L-Tryptophan. L-Serine + Indoleglycerol phosphate <=> L-Tryptophan + D-Glyceraldehyde 3-phosphate + H2O (R02722, EC 4.2.1.20). Catalysed by tryptophan synthase alpha chain: trpA (BMMGA3_09595); tryptophan synthase beta chain: BMMGA3_09100, trpB (BMMGA3_09600).
D-Glycerate => 2-Phospho-D-glycerate. D-Glycerate + ATP <=> 2-Phospho-D-glycerate + ADP (R08572, EC 2.7.1.165). Catalysed by glycerate 2-kinase: glxK (BMMGA3_09530).
2-Phospho-D-glycerate <=> 3-Phospho-D-glycerate (R01518, EC 5.4.2.12). Catalysed by 2,3-bisphosphoglycerate-independent phosphoglycerate mutase: gpmI (BMMGA3_14645).

Name of this pathway: Glycine, serine and threonine metabolism - Bacillus methanolicus
KEGG pathway bmet00260
Class: Metabolism > Amino acid metabolism

Serine is derived from 3-phospho-D-glycerate, an intermediate of glycolysis, and glycine is derived from serine. Threonine is an essential amino acid, which animals cannot synthesize. In bacteria and plants, threonine is derived from aspartate.

Modules complete in this genome:
Threonine biosynthesis, aspartate => homoserine => threonine (M00018)
Glycine cleavage system (M00621)
